Organism: Rattus norvegicus (translated from human by orthology)

Regulation collected from pathway and interaction resources:
- Ccna2 activates [this gene product] [BioGRID, CancerCellMap, Cui2007, DIP, HINT, HPRD, IntAct, KEGG, Lit-BM-17, NetPath, SPIKE, Wang; PMID 11377199, 11983168, 12044161, 12244298, 12941338, 14656438, 15189033, 15455144, 16290148, 7630397, 10924145, 10559988, 10930425, 24358021, 11141566, 12191604, 12501191, 12869192, 15239650, 15469821, 15713378, 15828833, 15890360, 16096642, 16209941, 16325401, 16431923, 16492568, 16707497, 16942020, 16997559, 17051658, 17095507, 17254966, 17570665, 18177895, 18835709, 18929484, 19097791, 19472269, 19483727, 19603809, 20141146, 20146435, 20153204, 21241890, 22921070, 23252711, 23301767, 24304238, 25852190, 26320860, 26496610, 27090615, 28005359, 28039837, 30943029, 30976006, 31309634, 33422522, 33536622, 33711765, 33961781, 34288692, 35271311, 35749742, 36931035, 37400515, 7553852, 8397207, 8475101, 8662825, 8684460, 8756328, 9632134, 11907280, 11940657, 12853968, 15557281, 15647383, 17361108, 18471975, 19631451, 19773423, 20733051, 21447625, 23455922, 23602568, 24302728, 25669885, 26186194, 8463339, 9380407, 9660939, 9716181, 9724724, 10477583, 17145710]
- Cdkn1b inhibits [this gene product] [BioGRID, HINT, HPRD, InnateDB, IntAct, Lit-BM-17, NetPath, SIGNOR, SPIKE, Wang; PMID 10323868, 10393546, 11940657, 12042314, 15355997, 15469821, 15619620, 15652749, 15890360, 16326706, 17053782, 17254966, 17254967, 17418410, 17671428, 17698606, 21423803, 24358021, 25852190, 26496610, 28666995, 30976006, 31822694, 33422522, 33536622, 33961781, 34591612, 35271311, 37400515, 8684460, 9192873, 9724724, 9736735, 12972555, 25241761, 10198259, 10585280, 12417722, 12529437, 12800980, 15557281, 15647383, 16782892, 18285702, 18615582, 18850315, 19631451, 21439954, 23455922, 23602568, 26186194, 26450989, 27175940, 8978686, 9218599, 9311993, 9380407, 9632134, 9658399, 9660939, 10809788, 17409098, 16189514]
- A0A0G2K2H2 activates or inhibits [this gene product] [BioGRID, CancerCellMap, Cui2007, HINT, HPRD, InnateDB, IntAct, Lit-BM-17, MPPI, NetPath, SIGNOR, SPIKE, Wang; PMID 10874474, 10918595, 25483090, 9284048, 12144826, 11302688, 12361598, 12839982, 15890360, 16765349, 16962592, 17418410, 17698606, 20839231, 23007395, 23737759, 24218572, 24358021, 26496610, 30833792, 33961781, 7780738, 8242751, 8641969, 8756624, 9284049, 9467962, 9546435, 9736735, 9840943, 15232106, 25241761, 25416956, 10022118, 10878006, 11477082, 12383116, 12417722, 12800980, 12949733, 13678583, 15557281, 15647383, 18850315, 20102411, 20587660, 23443559, 23455922, 23602568, 26186194, 8622677, 9218599, 9380407, 9464540, 9472014, 9632134, 9658399, 9660939, 9858587, 16982699, 16189514, 9858545]
- [this gene product] activates [this gene product] [HINT, HPRD, HPRD-phos, Kinexus, NetPath, SIGNOR, iPTMnet; PMID 10559988, 11141566, 12044161, 12244298, 12501191, 12941338, 14656438, 15189033, 15239650, 15455144, 15713378, 15828833, 16290148, 16325401, 16492568, 16669651, 16942020, 16997559, 17051658, 17095507, 17353931, 17361108, 17570665, 17804748, 18574471, 18790752, 18835709, 18929484, 19472269, 19603809, 20141146, 20146435, 20153204, 20851342, 21565702, 22292676, 22921070, 23252711, 23301767, 24304238, 26320860, 27090615, 28005359, 28039837, 28666995, 30472117, 31309634, 33422522, 35749742, 7630397, 8756328, 16497976, 17192257, 15671017, 10477583, 10542199, 10809788, 10962581, 12144826]
- Cdk7 activates (majority of sources) or inhibits [this gene product] [ACSN, Cui2007, DIP, HINT, HPRD, HPRD-phos, IntAct, Kinexus, PhosphoPoint, PhosphoSite, REACH, RLIMS-P, SIGNOR, Sparser, Wang, dbPTM, iPTMnet, phosphoELM; PMID 11900249, 11959850, 12648680, 15703371, 16697054, 17386261, 17884153, 19667075, 19809470, 19847258, 7533895, 15530371, 16327805, 10393546, 11113184, 15282296, 16191191, 23064645, 7629134, 8647086, 8692842, 14597612, 18452278, 18767875, 20068231, 10085115, 11532001, 15302935, 15671017, 8393783, 8443411, 93010995, 11840777, 14551212, 19056339, 25271736, 25788262, 7880532, 8069918, 9244189, 1396589, 16325401, 17095507, 17192257, 17570665, 19690332, 20147522, 20360007, 21565702]
- Wee1 (Wee1-like protein kinase) inhibits (majority of sources) or activates [this gene product] [ACSN, HINT, HPRD, HPRD-phos, Kinexus, PhosphoPoint, PhosphoSite, REACH, RLIMS-P, Reactome, SIGNOR, Sparser, Wang, dbPTM, iPTMnet, phosphoELM; PMID 15279786, 17303408, 17660363, 18590585, 7575488, 19858290, 20360007, 9268380, 16497976, 17016520, 17389395, 18212344, 18452278, 18691976, 19664994, 7743995, 12912980, 12972555, 1396589, 15144186, 15302935, 15659558, 12181445, 13678583, 15632290, 17545210, 26240362, 34156324, 10896159, 11029659, 11585773, 16177568, 20462953, 20465818, 21900495, 22999936, 24419005, 24927813, 25361894, 25458954, 30266203, 31760882, 33335095, 17095507, 17192257, 18083107, 19369195, 19534553, 19690332]
- Ccne1 activates [this gene product] [BioGRID, CancerCellMap, Cui2007, DIP, HINT, HPRD, IntAct, KEGG, NetPath, SIGNOR, SPIKE, Wang; PMID 10827081, 15004009, 17970072, 21372285, 28137908, 12144826, 19470470, 24358021, 10330164, 10359664, 11433299, 15469821, 15660127, 15735718, 15980415, 16096642, 16223725, 16431923, 17254967, 21092281, 21241890, 23853094, 25852190, 27496135, 33961781, 34110834, 35271311, 36923916, 7799941, 8560263, 8647086, 8662825, 8756624, 9632134, 9840943, 1388288, 14536078, 10477583, 10809788, 10962581, 8643455, 23437375, 17145710]
- Cdk20 (Cyclin-dependent kinase 20) activates [this gene product] [HPRD, HPRD-phos, Kinexus, PhosphoPoint, PhosphoSite, SIGNOR, dbPTM, iPTMnet, phosphoELM; PMID 14597612, 18452278, 18767875, 20068231, 10085115, 11113184, 11532001, 15302935, 15671017, 8443411, 93010995, 10931829, 11959850, 12359725, 12417722, 12475985, 1396589, 14551212, 15530371, 15824106, 17095507, 17361108, 17386261, 18276582, 18396144, 18593881, 19237555, 19321444, 19838212, 20466538, 21448926, 22021906, 24662826, 16325401, 17192257, 17570665, 19690332, 20147522, 20360007, 21565702]
- A0A8I6AMP0 inhibits [this gene product] [HINT, HPRD, InnateDB, Lit-BM-17, SPIKE, Wang; PMID 10559858, 16979657, 22770219, 25852190, 26496610, 33536622, 33961781, 35271311, 37339624, 37400515, 7553852, 10386600, 15355997, 18604603, 19270695, 19686743, 20160477, 23455922, 23602568, 26186194, 9636170, 9858587, 16189514]
- A6I3C9 activates [this gene product] [ACSN, Cui2007, DEPOD, HINT, HPRD, KEGG, Kinexus, REACH, Reactome, SIGNOR, SPIKE, Wang; PMID 1075565, 15279786, 17303408, 17568790, 17660363, 18073536, 18590585, 18786381, 7575488, 10454565, 1396589, 8617791, 16191191, 12388094, 15659558, 12411508, 22263797, 27485204, 11154267, 11602341, 16189514]
- Cdkn3 activates (majority of sources) or inhibits [this gene product] [ACSN, BioGRID, DEPOD, DIP, HINT, HPRD, IntAct, Kinexus, Lit-BM-17, SIGNOR, SPIKE; PMID 11355576, 12745075, 11463386, 15530371, 7569954, 24218572, 25852190, 33961781, 8127873, 8242750, 8242751, 9840943, 15671017, 26186194, 17145710, 18319725]
- Mnat1 activates [this gene product] [ACSN, Wang; PMID 11900249, 11959850, 12648680, 15703371, 16697054, 17386261, 17884153, 19667075, 19809470, 19847258, 7533895]
- A0A0G2KAB1 acts on [this gene product] [dbPTM; PMID 1396589, 14597612, 16325401, 17095507, 17192257, 17570665, 19690332, 20147522, 20360007, 21565702]
- A0A0G2K4X8 inhibits [this gene product] [HINT, Lit-BM-17, Wang; PMID 16979657, 25852190, 26496610, 33961781, 37400515, 7553852, 23602568, 9636170]
- Spdya (Speedy protein A) activates [this gene product] [BioGRID, HINT, HPRD, SIGNOR, Wang; PMID 12839962, 16951407, 19622356, 28666995, 34039995, 11980914, 33015044]
- Tp53 (Cellular tumor antigen p53) activates or inhibits [this gene product] [Cui2007, HINT, HPRD, KEGG, Lit-BM-17, Wang; PMID 10884347, 19556892, 10348343, 10747897, 12064478, 25241761]
- A6HIV7 acts on [this gene product] [ELM, HINT, HPRD, REACH; PMID 16707497, 10339564, 9889196, 19440053]
- A6HQC8 activates [this gene product] [HINT, Lit-BM-17, Reactome, SIGNOR; PMID 16191191, 7644510, 9840943, 26474275]
- Pcna (DNA sliding clamp PCNA) activates [this gene product] [BioGRID, Cui2007, DIP, HINT, HPRD, Wang; PMID 10930425, 12361598, 26496610, 33961781]
- Cables1 inhibits [this gene product] [REACH, Reactome, SIGNOR, Sparser; PMID 11585773, 18794154, 25361894]
- Cdk2ap1 inhibits [this gene product] [HPRD, SIGNOR, SPIKE; PMID 10938106, 22427660, 16189514]
- Pgr activates [this gene product] [Lit-BM-17, SIGNOR, Wang; PMID 15601848, 21447625, 11110801]
- Ppp2ca (Serine/threonine-protein phosphatase 2A catalytic subunit alpha isoform) acts on [this gene product] [DEPOD, HINT; PMID 7569954, 10934208, 16191191]
- Ppp2cal1 acts on [this gene product] [DEPOD, HINT; PMID 7569954, 10934208, 16191191]
- A6KPK3 activates [this gene product] [HINT, HPRD, Wang; PMID 10846177, 17927916]
- Akt1 (RAC-alpha serine/threonine-protein kinase) activates [this gene product] [HPRD, Kinexus, PhosphoSite, SIGNOR, Sparser, iPTMnet; PMID 18354084, 29665367]
- Cinp activates [this gene product] [SPIKE; PMID 16082200, 19889979]
- Kat2b inhibits [this gene product] [HINT, SPIKE, iPTMnet; PMID 19483727, 19773423]
- Lyn (Tyrosine-protein kinase Lyn) inhibits [this gene product] [HPRD, REACH, RLIMS-P, SIGNOR, Sparser, iPTMnet; PMID 10432313, 8806683]
- Mapk1 activates [this gene product] [HPRD, NetPath, PhosphoSite, SIGNOR, iPTMnet, phosphoELM; PMID 10962581, 12359725]
- Ppm1b inhibits [this gene product] [DEPOD, HPRD, SIGNOR; PMID 10934208, 20538721]
- Prkch (Protein kinase C eta type) acts on [this gene product] [HPRD, PhosphoPoint, SPIKE; PMID 11175348, 16189514]
- A6HQV2 activates [this gene product] [SPIKE; PMID 20647328]
- A6I5Q4 activates [this gene product] [SIGNOR; PMID 25364462]
- A6JSC3 inhibits [this gene product] [SIGNOR; PMID 29720484]
- Cdkn2b (Cyclin-dependent kinase 4 inhibitor B) inhibits [this gene product] [SIGNOR; PMID 10022885]
- Cep152 activates [this gene product] [SIGNOR; PMID 26297806]
- Cep63 activates [this gene product] [SIGNOR; PMID 26297806]
- Cul1 inhibits [this gene product] [InnateDB, Wang; PMID 9736735]
- Lig1 activates [this gene product] [DIP, Wang; PMID 10930425]
- Ppm1a inhibits [this gene product] [DEPOD, SIGNOR; PMID 10934208]
- Ppp2cb (Serine/threonine-protein phosphatase 2A catalytic subunit beta isoform) acts on [this gene product] [DEPOD; PMID 7569954]
- Ptp4a2 (Protein tyrosine phosphatase type IVA 2) activates [this gene product] [SIGNOR, Wang; PMID 14643450]
- Ptprg inhibits [this gene product] [SIGNOR; PMID 25624455]
- Wdr62 activates [this gene product] [SIGNOR; PMID 26297806]
- Signalling regulators without a cited paper, each activates [this gene product]: A0A023IKC9, A0A0G2K8Y8, A0A8I5ZNE7, A0A8I5ZZN6, A0A8I6A8J5, A0A8I6ADL0, A6HCL6, A6IDU4, A6JUD4, A6JWF9, A6K5A1, A6KDZ6, A6KLT8, Adrm1, Hipk1, Ide, Pf4, Pomp, Psma1, Psma2, Psma3, Psma4, Psma5, Psma7, Psmb1, Psmb2, Psmb3, Psmb4, Psmb5, Psmb6, Psmb6l1, Psmb7, Psmb8, Psmc1, Psmc3, Psmc4, Psmc5, Psmd10, Psmd11, Psmd12, Psmd13, Psmd2, Psmd4, Psmd6, Psmd7, Psmd8, Psme1, Psme2, Psme3, Psme4, Psmf1, Rad23b, Rhoa, Slc10a2, Smurf1, Trim25, Ube3a, Ube3c, Ubqln1, Ubxn1, Uchl5 [Wang]; A6JJR8, Myc, Rras2 [KEGG]; Prf1 [Cui2007, Wang]; Prkaa1 [PhosphoNetworks, Wang]
- Signalling regulators without a cited paper, each inhibits [this gene product]: A0A8I6A6S0 [KEGG, Wang]; A6KKY0, Cdkn1c, Irf1, Rbx1, Sp1, Tgfb1 [Wang]
- Signalling regulators without a cited paper, each acts on [this gene product]: Mapk3 [HPRD, PhosphoSite, iPTMnet, phosphoELM]
- Tp53 (Cellular tumor antigen p53) represses transcription of [this gene product] [ExTRI, GEREDB, TRRUST, DoRothEA confidence D; PMID 10884347, 12732645, 15105561, 16155345, 16205645, 16942782, 17196522, 17530187, 19027820, 20840522, 22894933, 8622674]
- Mitf induces transcription of [this gene product] [PAZAR, TFactS, TRRUST, DoRothEA confidence A; PMID 15607961, 19067971, 1999537]
- Myc (Myc proto-oncogene protein) induces transcription of [this gene product] [ExTRI, NTNU.Curated, TRRUST, DoRothEA confidence D; PMID 12937171, 21384303, 8648097]
- E2f4 induces transcription of [this gene product] [DoRothEA-A, HTRIdb, PAZAR, RegNetwork, TRED, TRRUST, DoRothEA confidence A; PMID 17531812, 22447046]
- Irf1 represses transcription of [this gene product] [ARACNe-GTEx, ExTRI, GEREDB, TRRUST, DoRothEA confidence A; PMID 12732645, 22200613]
- A6HQV2 induces transcription of [this gene product] [ExTRI, NTNU.Curated, TRRUST, DoRothEA confidence D; PMID 20647328]
- Arnt represses transcription of [this gene product] [SIGNOR, TRRUST, DoRothEA confidence D; PMID 21544813]
- Ddit3 induces transcription of [this gene product] [TRRUST, DoRothEA confidence D; PMID 20017906]
- Kat2b represses transcription of [this gene product] [TRRUST; PMID 19525977]
- Zbtb7a induces transcription of [this gene product] [ExTRI, NTNU.Curated; PMID 22447046]
- Binding partners, no direction known: A0A8I5ZPI7 [HINT, IntAct, Lit-BM-17; PMID 33961781, 9840943, 26186194, 9178893]; Ccnb1 [BioGRID, HINT, Wang; PMID 10995390, 17495531, 25852190, 26496610, 33961781, 35271311, 7799941, 8397207]; Chaf1a [HPRD, SPIKE; PMID 16826239]; Ets1 [KEGG]; H1-0 [BioGRID, HINT; PMID 16365885, 17224799, 19829063, 12383116, 12800980, 12949733, 12970441, 15147269, 16985050, 17361108, 18719096, 23543736]; Ikbkg [InnateDB, IntAct, Lit-BM-17; PMID 20098747]; Mapk15 [HINT, IntAct; PMID 25852190, 33961781]; Ppp1cc [Lit-BM-17, SPIKE; PMID 17274640, 17145710]; Sort1 [HINT, SPIKE; PMID 17353931, 26496610, 17145710]

Target: Cdk2
Identifier: A0A8I6AHN8